Quorum sensing - Streptomyces niveus
KEGG pathway snw02024
Organism: Streptomyces niveus (Prokaryotes > Bacteria > Actinomycetota > Streptomyces)
Projected from a reference pathway through KEGG orthologs, so not all of it need apply to this organism.
Class: Cellular Processes > Cellular community - prokaryotes

Quorum sensing (QS) is a regulatory system that allows bacteria to share information about cell density and adjust gene expression accordingly. All QS bacteria produce and release chemical signal molecules called autoinducers (AIs) that increase in concentration as a function of cell density. The most commonly studied AIs belong to one of the following three categories: acylated homoserine lactones, also referred to as AI-1, used by Gram-negative bacteria; peptide signals, used by Gram-positive bacteria; and AI-2, used by both Gram-negative and Gram-positive bacteria. QS can be divided into at least 4 steps: production of AIs by the bacterial cell; release of AIs, either actively or passively, into the surrounding environment; recognition of AIs by specific receptors; and leading to changes in gene regulation once they exceed a threshold concentration. The processes controlled by QS include virulence, competence, conjugation, antibiotic production, motility, sporulation, and biofilm formation.

## Genes
- BBN63_26395: anthranilate synthase component I [K01657; EC 4.1.3.27]
- BBN63_05580: phenazine biosynthesis protein [K20260]
- BBN63_05595: phenazine biosynthesis protein [K20260]
- BBN63_05575: phospho-2-dehydro-3-deoxyheptonate aldolase [K01626; EC 2.5.1.54]
- BBN63_26000: 3-deoxy-7-phosphoheptulonate synthase [K01626; EC 2.5.1.54]
- BBN63_05570: isochorismatase [K20261; EC 3.3.2.15]
- BBN63_05565: phenazine-specific anthranilate synthase component I [K13063; EC 2.6.1.86]
- BBN63_25995: phenazine-specific anthranilate synthase component I [K13063; EC 2.6.1.86]
- BBN63_05600: phenazine biosynthesis protein [K20262; EC 1.10.3.16]
- BBN63_07520: DNA-binding response regulator [K07667]
- BBN63_14295: glutamate decarboxylase [K01580; EC 4.1.1.15]
- BBN63_10130: amino acid ABC transporter substrate-binding protein [K01999]
- BBN63_19505: hypothetical protein [K01999]
- BBN63_26610: branched chain amino acid ABC transporter substrate-binding protein [K01999]
- BBN63_05380: branched-chain amino acid ABC transporter permease [K01997]
- BBN63_10135: branched-chain amino acid ABC transporter permease [K01997]
- BBN63_26605: branched-chain amino acid ABC transporter permease [K01997]
- BBN63_05375: branched-chain amino acid ABC transporter permease [K01998]
- BBN63_26600: branched-chain amino acid ABC transporter permease [K01998]
- BBN63_10140: ABC transporter ATP-binding protein [K01995]
- BBN63_26595: ABC transporter ATP-binding protein [K01995]
- BBN63_05390: ABC transporter ATP-binding protein [K01996]
- BBN63_10145: ABC transporter ATP-binding protein [K01996]
- BBN63_26590: ABC transporter ATP-binding protein [K01996]
- BBN63_05120: long-chain fatty acid--CoA ligase [K01897; EC 6.2.1.3]
- BBN63_13480: long-chain fatty acid--CoA ligase [K01897; EC 6.2.1.3]
- BBN63_23895: long-chain fatty acid--CoA ligase [K01897; EC 6.2.1.3]
- BBN63_25930: long-chain fatty acid--CoA ligase [K01897; EC 6.2.1.3]
- BBN63_14625: Crp/Fnr family transcriptional regulator [K10914]
- BBN63_06890: glycosyl hydrolase [K01218; EC 3.2.1.78]
- BBN63_11125: peptide ABC transporter substrate-binding protein [K15580]
- BBN63_11150: peptide ABC transporter substrate-binding protein [K15580]
- BBN63_11120: ABC transporter permease [K15581]
- BBN63_11145: ABC transporter permease [K15581]
- BBN63_11115: peptide ABC transporter permease [K15582]
- BBN63_11140: peptide ABC transporter permease [K15582]
- BBN63_11110: methionine ABC transporter ATP-binding protein [K15583]
- BBN63_11135: methionine ABC transporter ATP-binding protein [K15583]
- BBN63_11130: peptide ABC transporter ATP-binding protein [K10823]
- BBN63_01660: hypothetical protein [K02035]
- BBN63_01935: hypothetical protein [K02035]
- BBN63_02525: peptide ABC transporter substrate-binding protein [K02035]
- BBN63_03885: ABC transporter substrate-binding protein [K02035]
- BBN63_06785: ABC transporter substrate-binding protein [K02035]
- BBN63_08290: ABC transporter substrate-binding protein [K02035]
- BBN63_09070: peptide ABC transporter substrate-binding protein [K02035]
- BBN63_09365: ABC transporter substrate-binding protein [K02035]
- BBN63_09370: ABC transporter substrate-binding protein [K02035]
- BBN63_11160: hypothetical protein [K02035]
- BBN63_28290: peptide-binding protein [K02035]
- BBN63_30220: peptide-binding protein [K02035]
- BBN63_34080: ABC transporter substrate-binding protein [K02035]
- BBN63_01670: hypothetical protein [K02033]
- BBN63_01930: ABC transporter permease [K02033]
- BBN63_02520: ABC transporter permease [K02033]
- BBN63_03880: peptide ABC transporter permease [K02033]
- BBN63_06780: ABC transporter permease [K02033]
- BBN63_08295: ABC transporter permease [K02033]
- BBN63_09060: peptide ABC transporter permease [K02033]
- BBN63_09360: peptide ABC transporter permease [K02033]
- BBN63_34075: ABC transporter permease [K02033]
- BBN63_01665: peptide ABC transporter permease [K02034]
- BBN63_01925: ABC transporter permease [K02034]
- BBN63_03875: ABC transporter permease [K02034]
- BBN63_06775: ABC transporter permease [K02034]
- BBN63_08300: ABC transporter permease [K02034]
- BBN63_09355: ABC transporter permease [K02034]
- BBN63_34070: ABC transporter permease [K02034]
- BBN63_01920: ABC transporter ATP-binding protein [K02031]
- BBN63_02510: dipeptide/oligopeptide/nickel ABC transporter ATP-binding protein [K02031]
- BBN63_03870: dipeptide/oligopeptide/nickel ABC transporter ATP-binding protein [K02031]
- BBN63_06770: hypothetical protein [K02031]
- BBN63_08305: dipeptide/oligopeptide/nickel ABC transporter ATP-binding protein [K02031]
- BBN63_34065: hypothetical protein [K02031]
- BBN63_01650: hypothetical protein [K02032]
- BBN63_01915: ABC transporter ATP-binding protein [K02032]
- BBN63_03865: dipeptide/oligopeptide/nickel ABC transporter ATP-binding protein [K02032]
- BBN63_09065: dipeptide/oligopeptide/nickel ABC transporter ATP-binding protein [K02032]
- BBN63_16760: membrane protein insertase YidC [K03217]
- BBN63_22510: hypothetical protein [K03217]
- BBN63_30815: protein translocase subunit SecDF [K12257]
- BBN63_13125: preprotein translocase subunit SecE [K03073]
- BBN63_26840: preprotein translocase subunit SecG [K03075]
- BBN63_12855: preprotein translocase subunit SecY [K03076]
- BBN63_29155: preprotein translocase subunit YajC [K03210]
- BBN63_21775: preprotein translocase subunit SecA [K03070; EC 7.4.2.8]
- BBN63_08770: signal recognition particle-docking protein FtsY [K03110]
- BBN63_08740: signal recognition particle protein [K03106; EC 3.6.5.4]
- BBN63_09215: phospholipase C, phosphocholine-specific [K01114; EC 3.1.4.3]
